Suberin biosynthesis

Organism: Panicum hallii ("FIL2")
Source: Plant Reactome R-PHA-1119418; GO: suberin biosynthetic process (GO:0010345)

Inferred computationally, by protein orthology, from the curated rice pathway; names of forms and residue numbers follow that pathway's proteins.

Parent pathway: Secondary metabolism

Steps, following the curated links (steps without a link are placed after those that make their inputs):

Reaction 1: Phenylalanine ammonia-lyase
Inputs: L-Phe
Outputs: NH3 + trans-cinnamate
Compartment: cytosol
Catalyst: phenylalanine ammonia-lyase, phenylalanine ammonia-lyase activity (EC 4.3.1.24)
Where:
  L-Phe = L-phenylalanine zwitterion
  trans-cinnamate = trans-cinnamic acid
  phenylalanine ammonia-lyase = any of GQ55_7G213800, Homologues of phenylalanine ammonia-lyase (LOC_OS02G41680.1), GQ55_7G214000, GQ55_1G306700, GQ55_1G306800
  Homologues of phenylalanine ammonia-lyase (LOC_OS02G41680.1) = any of GQ55_1G307000, GQ55_1G307100, GQ55_1G307200
Follows, from another pathway: aromatic amino acid transferase (in Phenylalanine biosynthesis I)
Leads to: step 2

Reaction 2: Trans-cinnamate 4-monooxygenase
Inputs: trans-cinnamate + O2 + NADPH + H+
Outputs: H2O + NADP+ + 4-coumarate
Compartment: cytosol
Catalyst: GQ55_3G324500, trans-cinnamate 4-monooxygenase activity (EC 1.14.14.91)
Where:
  4-coumarate = trans-4-coumaric acid

Reaction 3: ferulate+coenzyme A+ATP->feruloyl-CoA+AMP+diphosphate
Inputs: ATP + CoA-SH + ferulate
Outputs: AMP + PPi + feruloyl-CoA
Compartment: cytosol
Catalyst: AMP-binding domain containing protein (LOC_OS02G46970.1), CoA-ligase activity
Where:
  CoA-SH = coenzyme A(4-)
  ferulate = trans-ferulic acid
  feruloyl-CoA = trans-feruloyl-CoA
  AMP-binding domain containing protein (LOC_OS02G46970.1) = any of GQ55_1G351300, GQ55_6G085400

Reaction 4: caffeate+coenzyme A+ATP->caffeoyl-CoA+AMP+diphosphate
Inputs: ATP + CoA-SH + caffeate
Outputs: AMP + PPi + caffeoyl-CoA
Compartment: cytosol
Catalyst: AMP-binding domain containing protein (LOC_OS02G46970.1), CoA-ligase activity
Where:
  caffeate = cis-caffeic acid

Genes (10): GQ55_1G306700, GQ55_1G306800, GQ55_1G307000, GQ55_1G307100, GQ55_1G307200, GQ55_1G351300, GQ55_3G324500, GQ55_6G085400, GQ55_7G213800, GQ55_7G214000